# RNA processing > messenger ribonucleoparticle (mRNP) export

Organism: Petunia axillaris
Source: MapMan bin assignment (PLAZA 5.0)

RNA processing > messenger ribonucleoparticle (mRNP) export > TREX/THO mRNP trafficking complex (20):
Peaxi162Scf00025g00089, Peaxi162Scf00050g01910, Peaxi162Scf00069g01334, Peaxi162Scf00073g00720, Peaxi162Scf00097g01810, Peaxi162Scf00102g01844, Peaxi162Scf00134g01911, Peaxi162Scf00220g00411, Peaxi162Scf00232g00531, Peaxi162Scf00252g00221, Peaxi162Scf00305g00056, Peaxi162Scf00329g00939, Peaxi162Scf00406g00131, Peaxi162Scf00407g00521, Peaxi162Scf00494g00088, Peaxi162Scf00597g00826, Peaxi162Scf00643g00323, Peaxi162Scf00658g00631, Peaxi162Scf00937g00119, Peaxi162Scf00984g00118

RNA processing > messenger ribonucleoparticle (mRNP) export > TREX-2 mRNP trafficking complex (10):
Peaxi162Scf00015g02711, Peaxi162Scf00017g02716, Peaxi162Scf00450g00419, Peaxi162Scf00535g00046, Peaxi162Scf00548g00225, Peaxi162Scf00577g00213, Peaxi162Scf00592g00111, Peaxi162Scf00615g00312, Peaxi162Scf00689g00329, Peaxi162Scf00709g00003

RNA processing > messenger ribonucleoparticle (mRNP) export > mRNP remodeling (5):
Peaxi162Scf00066g00115, Peaxi162Scf00128g00550, Peaxi162Scf00146g00111, Peaxi162Scf00186g00168, Peaxi162Scf00186g01612

Identifier: 16.10
Parent bin: RNA processing
Child terms with annotated genes: RNA processing > messenger ribonucleoparticle (mRNP) export > TREX/THO mRNP trafficking complex (20); RNA processing > messenger ribonucleoparticle (mRNP) export > TREX-2 mRNP trafficking complex (10); RNA processing > messenger ribonucleoparticle (mRNP) export > mRNP remodeling (5)
